A KEGG organism pathway
Organism: Streptomyces dangxiongensis (Prokaryotes > Bacteria > Actinomycetota > Streptomyces)
Derived from the reference map by orthology, which does not show that the pathway is active here.

Reactions
  Dolichyl phosphate D-mannose + [Protein]-L-serine => (Man)1 (Ser/Thr)1. Dolichyl phosphate D-mannose + [Protein]-L-serine <=> Dolichyl phosphate + G13027 (R07620, EC 2.4.1.109). Catalysed by dolichyl-phosphate-mannose-protein mannosyltransferase: D9753_20710.

Name of this pathway: Mannose type O-glycan biosynthesis - Streptomyces dangxiongensis
KEGG pathway sdd00515
Class: Metabolism > Glycan biosynthesis and metabolism
